Organism: Quercus lobata
Source: MapMan bin assignment (PLAZA 5.0)

Secondary modifications (1):
- LOC115976193 (butyrate--CoA ligase AAE11, peroxisomal-like)

Methylthioalkylmalate isomerase heterodimer (2):
- LOC115969809 (3-isopropylmalate dehydratase small subunit 3-like)
- QL06p021218

Methylthioalkylmalate dehydrogenase (1):
LOC115992011

Gamma-glutamyl peptidase (2):
LOC115958950, QL11p025732

MapMan bin: Clade-specific metabolism > Brassicaceae > glucosinolate biosynthesis
Identifier: 30.1.1
Parent bin: Clade-specific metabolism > Brassicaceae
Child terms with annotated genes: Clade-specific metabolism > Brassicaceae > glucosinolate biosynthesis > secondary modifications (1); Clade-specific metabolism > Brassicaceae > glucosinolate biosynthesis > methylthioalkylmalate isomerase heterodimer (2); Clade-specific metabolism > Brassicaceae > glucosinolate biosynthesis > methylthioalkylmalate dehydrogenase (IPMDH) (1); Clade-specific metabolism > Brassicaceae > glucosinolate biosynthesis > gamma-glutamyl peptidase (2)
